One subsystem of EMBL GEMs Marininema halotolerans DSM 45789, a genome-scale metabolic model of Marininema halotolerans DSM 45789: 76 reactions and 59 genes.
The model file names no subsystems; reactions are grouped by the subsystem or pathway that their identifiers have in BiGG, VMH, KEGG or MetaCyc, so a group may be only a fragment of its pathway.

1. 2 Phosphoglycolate transport inout via proton symport
   H+ [extracellular space] + 2-Phosphoglycolate [extracellular space] <=> 2-Phosphoglycolate [cytosol] + H+ [cytosol]

2. 3  AMP transport inout via proton symport
   3'-AMP [extracellular space] + H+ [extracellular space] <=> H+ [cytosol] + 3'-AMP [cytosol]

3. 3  CMP transport in via proton symport
   3'-cmp [extracellular space] + H+ [extracellular space] <=> H+ [cytosol] + 3'-cmp [cytosol]

4. Guanosine 3  phsophate transport inout via proton symport
   3'-GMP [extracellular space] + H+ [extracellular space] <=> H+ [cytosol] + 3'-GMP [cytosol]

5. 3  UMP transport in via proton symport
   3'-UMP [extracellular space] + H+ [extracellular space] <=> H+ [cytosol] + 3'-UMP [cytosol]

6. 5 Methylthio D ribose transport inout via proton symport
   5-Methylthio-D-ribose [extracellular space] + H+ [extracellular space] <=> 5-Methylthio-D-ribose [cytosol] + H+ [cytosol]

7. 6 Phospho D gluconate transport inout via proton symport
   H+ [extracellular space] + 6-Phospho-D-gluconate [extracellular space] <=> 6-Phospho-D-gluconate [cytosol] + H+ [cytosol]

8. L arabinitol transport via passive diffusion
   L Arabinitol [extracellular space] <=> L Arabinitol [cytosol]

9. N-Acetyl-D-glucosamine transport via PEP:Pyr PTS
   Phosphoenolpyruvate [cytosol] + N-Acetyl-D-glucosamine [extracellular space] => N-Acetyl-D-glucosamine 6-phosphate [cytosol] + Pyruvate [cytosol]
   Genes: WP_091832243.1 and WP_091832484.1 and WP_091837989.1

10. L aspartate reversible transport via proton symport
   L-Aspartate [extracellular space] + H+ [extracellular space] <=> L-Aspartate [cytosol] + H+ [cytosol]
   Genes: WP_091836466.1

11. Beta Alanine transport in via proton symport
   Beta-Alanine [extracellular space] + H+ [extracellular space] => Beta-Alanine [cytosol] + H+ [cytosol]
   Genes: WP_091834055.1

12. Calcium efflux  via ABC system, EC 3.6.3, 3.6.3.8
   ATP [cytosol] + Calcium [cytosol] + H2O [cytosol] => ADP [cytosol] + H+ [cytosol] + Phosphate [cytosol] + Calcium [extracellular space]
   Genes: WP_091835357.1

13. Calcium transport inout via proton antiporter
   Calcium [cytosol] + H+ [extracellular space] <=> H+ [cytosol] + Calcium [extracellular space]
   Genes: WP_091837147.1

14. Choline transport via ABC system
   ATP [cytosol] + H2O [cytosol] + Choline [extracellular space] => ADP [cytosol] + Choline [cytosol] + H+ [cytosol] + Phosphate [cytosol]
   Genes: WP_091836557.1 and WP_091839992.1

15. Choline sulfate transport in via ABC system
   ATP [cytosol] + H2O [cytosol] + Choline sulfate [extracellular space] => ADP [cytosol] + H+ [cytosol] + Phosphate [cytosol] + Choline sulfate [cytosol]

16. Chloride transport via proton antiport (2:1) (periplasm)
   H+ [cytosol] + 2 Chloride [extracellular space] <=> 2 Chloride [cytosol] + H+ [extracellular space]

17. Cobalt transport via ABC system
   ATP [cytosol] + H2O [cytosol] + Co2+ [extracellular space] => ADP [cytosol] + Co2+ [cytosol] + H+ [cytosol] + Phosphate [cytosol]
   Genes: WP_091837762.1 and WP_091837764.1 and WP_091838006.1

18. Copper export via ATPase, EC 3.6.3.4
   ATP [cytosol] + Cu2+ [cytosol] + H2O [cytosol] => ADP [cytosol] + H+ [cytosol] + Phosphate [cytosol] + Cu2+ [extracellular space]
   Genes: WP_091833854.1

19. Cytidine transport in via proton symport
   Cytidine [extracellular space] + H+ [extracellular space] => Cytidine [cytosol] + H+ [cytosol]
   Genes: WP_091838961.1

20. D-alanine transport via proton symport
   D-Alanine [extracellular space] + H+ [extracellular space] <=> D-Alanine [cytosol] + H+ [cytosol]
   Genes: WP_091834055.1 or WP_091836071.1 or WP_091836073.1

21. Dodecanoate transport via proton symport
   Dodecanoate (n-C12:0) [periplasm] + H+ [periplasm] => Dodecanoate (n-C12:0) [cytosol] + H+ [cytosol]

22. Dipeptide transport via ABC system  cgly
   ATP [cytosol] + H2O [cytosol] + Cys-Gly [extracellular space] => ADP [cytosol] + Cys-Gly [cytosol] + H+ [cytosol] + Phosphate [cytosol]
   Genes: WP_091833803.1 and WP_091837046.1 and WP_091837048.1 and WP_091837049.1

23. D-serine transport via proton symport
   H+ [extracellular space] + D-Serine [extracellular space] <=> H+ [cytosol] + D-Serine [cytosol]
   Genes: WP_091834055.1

24. Iron (II) transport via ABC system
   ATP [cytosol] + H2O [cytosol] + Fe2+ [extracellular space] => ADP [cytosol] + Fe2+ [cytosol] + H+ [cytosol] + Phosphate [cytosol]
   Genes: WP_091834709.1 or WP_091835463.1 or WP_091838900.1 or (WP_091834709.1 and WP_091835466.1)

25. Iron  III  dicitrate transport via ABC system
   ATP [cytosol] + H2O [cytosol] + 2 Citrate [extracellular space] + Fe3+ [extracellular space] => ADP [cytosol] + 2 Citrate [cytosol] + Fe3+ [cytosol] + H+ [cytosol] + Phosphate [cytosol]
   Genes: WP_091832055.1 and WP_091832057.1 and WP_091839490.1

26. D-fructose transport via PEP:Pyr PTS
   Phosphoenolpyruvate [cytosol] + D-Fructose [extracellular space] => D-Fructose 1-phosphate [cytosol] + Pyruvate [cytosol]
   Genes: WP_091832243.1 and WP_091832484.1 and WP_091839082.1

27. D-fructose transport in via proton symport (periplasm)
   D-Fructose [periplasm] + H+ [periplasm] => D-Fructose [cytosol] + H+ [cytosol]
   Genes: WP_091836203.1

28. Galactitol transport via PEP:Pyr PTS
   Phosphoenolpyruvate [cytosol] + Galactitol [extracellular space] => Galactitol 1-phosphate [cytosol] + Pyruvate [cytosol]

29. D-galacturonate transport via proton symport, reversible
   D-Galacturonate [extracellular space] + H+ [extracellular space] <=> D-Galacturonate [cytosol] + H+ [cytosol]
   Genes: WP_091838179.1

30. D-glucosamine transport via PEP:Pyr PTS
   Phosphoenolpyruvate [cytosol] + D-Glucosamine [extracellular space] => D-Glucosamine 6-phosphate [cytosol] + Pyruvate [cytosol]
   Genes: WP_091832243.1 and WP_091832484.1 and WP_091837989.1

31. D-glucose transport via PEP:Pyr PTS
   Phosphoenolpyruvate [cytosol] + D-Glucose [extracellular space] => D-Glucose 6-phosphate [cytosol] + Pyruvate [cytosol]
   Genes: WP_091832243.1 and WP_091832484.1 and WP_091836234.1

32. D-glucuronate transport via proton symport, reversible
   D-Glucuronate [extracellular space] + H+ [extracellular space] <=> D-Glucuronate [cytosol] + H+ [cytosol]
   Genes: WP_091838179.1

33. L-glutamine transport via ABC system, EC 3.6.3.21
   ATP [cytosol] + H2O [cytosol] + L-Glutamine [extracellular space] => ADP [cytosol] + L-Glutamine [cytosol] + H+ [cytosol] + Phosphate [cytosol]
   Genes: WP_091836473.1 and WP_091836475.1 and WP_091836476.1 and WP_091836478.1

34. L-glutamate transport via ABC system, EC 3.6.3.21
   ATP [cytosol] + H2O [cytosol] + L-Glutamate [extracellular space] => ADP [cytosol] + L-Glutamate [cytosol] + H+ [cytosol] + Phosphate [cytosol]
   Genes: WP_091832657.1 and WP_091832660.1

35. L glutamate transport via proton symport  reversible
   L-Glutamate [extracellular space] + H+ [extracellular space] <=> L-Glutamate [cytosol] + H+ [cytosol]
   Genes: WP_091836466.1

36. Na+/glutamate symport
   L-Glutamate [extracellular space] + Sodium [extracellular space] => L-Glutamate [cytosol] + Sodium [cytosol]
   Genes: WP_091836466.1

37. Glycine betaine transport via ABC system
   ATP [cytosol] + H2O [cytosol] + Glycine betaine [extracellular space] => ADP [cytosol] + Glycine betaine [cytosol] + H+ [cytosol] + Phosphate [cytosol]
   Genes: WP_091836557.1 and WP_091839992.1

38. Glycine betaine transport via proton symport, reversible
   Glycine betaine [extracellular space] + H+ [extracellular space] <=> Glycine betaine [cytosol] + H+ [cytosol]

39. Glycerol-3-phosphate : phosphate antiporter
   Phosphate [cytosol] + Glycerol 3-phosphate [extracellular space] => Glycerol 3-phosphate [cytosol] + Phosphate [extracellular space]
   Genes: WP_091835596.1

40. Hexadecanoate transport via proton symport
   H+ [periplasm] + Hexadecanoate (n-C16:0) [periplasm] => H+ [cytosol] + Hexadecanoate (n-C16:0) [cytosol]
   Genes: WP_091838903.1

41. Mercury transport
   Hg2+ [extracellular space] <=> Hg2+ [cytosol]
   Genes: WP_091834527.1

42. L histidine reversible transport via proton symport
   H+ [extracellular space] + L-Histidine [extracellular space] <=> H+ [cytosol] + L-Histidine [cytosol]
   Genes: WP_091834055.1 or WP_091835214.1

43. L lysine transport out via proton antiport reversible
   L-Lysine [cytosol] + H+ [extracellular space] => H+ [cytosol] + L-Lysine [extracellular space]
   Genes: WP_091836833.1

44. D-mannose transport via PEP:Pyr PTS
   Phosphoenolpyruvate [cytosol] + D-Mannose [extracellular space] => D-Mannose 6-phosphate [cytosol] + Pyruvate [cytosol]
   Genes: WP_091839085.1 or (WP_091832243.1 and WP_091832484.1 and WP_091839085.1)

45. L-methionine transport via ABC system
   ATP [cytosol] + H2O [cytosol] + L-Methionine [extracellular space] => ADP [cytosol] + H+ [cytosol] + L-Methionine [cytosol] + Phosphate [cytosol]
   Genes: WP_091832700.1 and WP_091832703.1 and WP_091832707.1

46. L methionine R oxide transport via ABC system
   ATP [cytosol] + H2O [cytosol] + L methionine R oxide [extracellular space] => ADP [cytosol] + H+ [cytosol] + Phosphate [cytosol] + L methionine R oxide [cytosol]
   Genes: WP_091832700.1 and WP_091832703.1 and WP_091832707.1

47. Magnesium transport in/out via permease (no H+)
   Magnesium [extracellular space] => Magnesium [cytosol]
   Genes: WP_091836619.1 or WP_091836989.1

48. Manganese transport via ABC system, EC 3.6.3.35
   ATP [cytosol] + H2O [cytosol] + Mn2+ [extracellular space] => ADP [cytosol] + H+ [cytosol] + Mn2+ [cytosol] + Phosphate [cytosol]
   Genes: WP_091833342.1 and WP_091833481.1

49. Molybdate transport via ABC system, EC 3.6.3.29
   ATP [cytosol] + H2O [cytosol] + Molybdate [extracellular space] => ADP [cytosol] + H+ [cytosol] + Molybdate [cytosol] + Phosphate [cytosol]

50. Ammonia ireversible transport (periplasm)
   H+ [periplasm] + Ammonium [periplasm] => H+ [cytosol] + Ammonium [cytosol]
   Genes: WP_091836183.1

51. O-antigen unit (O5) translocase
   H+ [periplasm] + Undecaprenyl diphosphate galactose-rhamnose-mannose-abequose-acetyl [cytosol] => H+ [cytosol] + Undecaprenyl diphosphate galactose-rhamnose-mannose-abequose-acetyl [periplasm]

52. O-antigen unit (O5) translocase
   Undecaprenyl diphosphate galactose-rhamnose-mannose-abequose-acetyl [periplasm] => Undecaprenyl diphosphate galactose-rhamnose-mannose-abequose-acetyl [extracellular space]

53. Octadecanoate transport via proton symport
   H+ [extracellular space] + Octadecanoate (n-C18:0) [extracellular space] => H+ [cytosol] + Octadecanoate (n-C18:0) [cytosol]

54. Octadecanoate transport via proton symport
   H+ [periplasm] + Octadecanoate (n-C18:0) [periplasm] => H+ [cytosol] + Octadecanoate (n-C18:0) [cytosol]

55. Octadecenoate transport via proton symport
   H+ [periplasm] + Octadecenoate (n-C18:1) [periplasm] => H+ [cytosol] + Octadecenoate (n-C18:1) [cytosol]

56. PACt2r
   H+ [extracellular space] + Phenylacetic acid [extracellular space] <=> H+ [cytosol] + Phenylacetic acid [cytosol]

57. Pdima translocase
   Phthiocerol dimycocerosate A (Mtb) [cytosol] => Phthiocerol dimycocerosate A (Mtb) [extracellular space]

58. L phenylalanine reversible transport via proton symport
   H+ [extracellular space] + L-Phenylalanine [extracellular space] <=> H+ [cytosol] + L-Phenylalanine [cytosol]
   Genes: WP_091834055.1

59. Phosphate transport via ABC system, EC 3.6.3.27
   ATP [cytosol] + H2O [cytosol] + Phosphate [extracellular space] => ADP [cytosol] + H+ [cytosol] + 2 Phosphate [cytosol]
   Genes: WP_091836931.1

60. Phosphate transport in/out via three Na+ symporter
   3 Sodium [extracellular space] + Phosphate [extracellular space] => 3 Sodium [cytosol] + Phosphate [cytosol]
   Genes: WP_091837656.1

61. L-proline transport via ABC system
   ATP [cytosol] + H2O [cytosol] + L-Proline [extracellular space] => ADP [cytosol] + H+ [cytosol] + Phosphate [cytosol] + L-Proline [cytosol]
   Genes: WP_091836557.1 and WP_091839992.1

62. O Phospho L serine transport in via proton symport
   H+ [extracellular space] + O-Phospho-L-serine [extracellular space] <=> H+ [cytosol] + O-Phospho-L-serine [cytosol]

63. Raffinose transport in via proton symport
   H+ [extracellular space] + Raffinose [extracellular space] => H+ [cytosol] + Raffinose [cytosol]

64. Riboflavin transport in via proton symport
   H+ [extracellular space] + Riboflavin [extracellular space] => H+ [cytosol] + Riboflavin [cytosol]
   Genes: WP_091839060.1

65. L serine reversible transport via proton symport
   H+ [extracellular space] + L-Serine [extracellular space] <=> H+ [cytosol] + L-Serine [cytosol]
   Genes: WP_091834055.1

66. Sulfate transport in via proton symport
   H+ [extracellular space] + Sulfate [extracellular space] => H+ [cytosol] + Sulfate [cytosol]
   Genes: WP_091836068.1 or WP_091836890.1

67. Sulfur diffusion
   Sulfur [extracellular space] <=> Sulfur [cytosol]
   Genes: none (spontaneous)

68. Sucrose transport via PEP:Pyr PTS
   Phosphoenolpyruvate [cytosol] + Sucrose [extracellular space] => Pyruvate [cytosol] + Sucrose 6-phosphate [cytosol]
   Genes: WP_091832243.1 and WP_091832484.1 and WP_091833114.1

69. Taurine transport via ABC system, EC 3.6.3.36
   ATP [cytosol] + H2O [cytosol] + Taurine [extracellular space] => ADP [cytosol] + H+ [cytosol] + Phosphate [cytosol] + Taurine [cytosol]

70. Thymidine transport in via proton symport
   H+ [extracellular space] + Thymidine [extracellular space] => H+ [cytosol] + Thymidine [cytosol]
   Genes: WP_091838961.1

71. L tryptophan reversible transport via proton symport
   H+ [extracellular space] + L-Tryptophan [extracellular space] <=> H+ [cytosol] + L-Tryptophan [cytosol]
   Genes: WP_091834055.1

72. Trithionate transport
   Trithionate [extracellular space] => Trithionate [periplasm]

73. L tyrosine reversible transport via proton symport
   H+ [extracellular space] + L-Tyrosine [extracellular space] <=> H+ [cytosol] + L-Tyrosine [cytosol]
   Genes: WP_091834055.1

74. Uracil transport in via proton symport
   H+ [extracellular space] + Uracil [extracellular space] => H+ [cytosol] + Uracil [cytosol]
   Genes: WP_091835348.1

75. Zinc transport out via antiport
   Zinc [cytosol] + H+ [extracellular space] + Potassium [extracellular space] => H+ [cytosol] + Potassium [cytosol] + Zinc [extracellular space]
   Genes: WP_091838093.1

76. Zinc transport via ABC system, EC 3.6.3.5
   ATP [cytosol] + H2O [cytosol] + Zinc [extracellular space] => ADP [cytosol] + H+ [cytosol] + Phosphate [cytosol] + Zinc [cytosol]
   Genes: WP_091833342.1 and WP_091833481.1

Genes: WP_091832243.1, WP_091832484.1, WP_091837989.1, WP_091836466.1, WP_091834055.1, WP_091835357.1, WP_091837147.1, WP_091836557.1, WP_091839992.1, WP_091837762.1, WP_091837764.1, WP_091838006.1, WP_091833854.1, WP_091838961.1, WP_091836071.1, WP_091836073.1, WP_091833803.1, WP_091837046.1, WP_091837048.1, WP_091837049.1, WP_091834709.1, WP_091835463.1, WP_091838900.1, WP_091835466.1, WP_091832055.1, WP_091832057.1, WP_091839490.1, WP_091839082.1, WP_091836203.1, WP_091838179.1, WP_091836234.1, WP_091836473.1, WP_091836475.1, WP_091836476.1, WP_091836478.1, WP_091832657.1, WP_091832660.1, WP_091835596.1, WP_091838903.1, WP_091834527.1, WP_091835214.1, WP_091836833.1, WP_091839085.1, WP_091832700.1, WP_091832703.1, WP_091832707.1, WP_091836619.1, WP_091836989.1, WP_091833342.1, WP_091833481.1, WP_091836183.1, WP_091836931.1, WP_091837656.1, WP_091839060.1, WP_091836068.1, WP_091836890.1, WP_091833114.1, WP_091835348.1, WP_091838093.1

Subsystem: Transport